Galactose metabolism in Chitinophaga agrisoli

Class: Carbohydrate metabolism. Proteins placed by automatic annotation (unreviewed entries).

Member: UDP-glucose 4-epimerase (EC 5.1.3.2). Genes: galE (F0L74_00395, A0A5B2W1V2)
  UDP-alpha-D-glucose = UDP-alpha-D-galactose [RHEA:22168]
